One subsystem of AGORA2 Flavonifractor plautii ERR1022312, a genome-scale metabolic model of Flavonifractor plautii ERR1022312, version 2.01: 13 reactions and 17 genes.

1. N-Acetylneuraminate lyase, EC 4.1.3.3
   N-acetylneuraminate => N-acetyl-D-mannosamine + Pyruvate  (cytosol)
   Genes: ERR1022312.contigs.RAST.CDS.2840
   Rhea 23299; KEGG R01811; MetaNetX MNXR95296

2. N-Acetylglucosamine 2-Epimerase, EC 5.1.3.8
   N-acetyl-D-glucosamine <=> N-acetyl-D-mannosamine  (cytosol)
   Genes: ERR1022312.contigs.RAST.CDS.2846
   KEGG R01207; MetaNetX MNXR95247

3. UDP-N-acetyl-D-glucosamine 2-epimerase (Hydrolysis), EC 3.2.1.183, 5.1.3.14, 5.1.3.7
   H2O + UDP-N-acetyl-alpha-D-glucosamine(2-) <=> N-acetyl-D-mannosamine + H+ + UDP  (cytosol)
   Genes: ERR1022312.contigs.RAST.CDS.3862
   KEGG R00414; MetaNetX MNXR105025

4. N-Acetylglucosamine-6-Phosphate Deacetylase, EC 3.5.1.25
   N-acetyl-D-glucosamine 6-phosphate(2-) + H2O => Acetate + D-Glucosamine 6-phosphate  (cytosol)
   Genes: ERR1022312.contigs.RAST.CDS.2838 or ERR1022312.contigs.RAST.CDS.4811
   Rhea 22939; KEGG R02059; MetaNetX MNXR95528

5. Glucosamine-6-Phosphate Deaminase, EC 3.5.99.6
   D-Glucosamine 6-phosphate + H2O => D-Fructose 6-phosphate + Ammonium  (cytosol)
   Genes: (ERR1022312.contigs.RAST.CDS.2839 or ERR1022312.contigs.RAST.CDS.4810) or ERR1022312.contigs.RAST.CDS.974
   Rhea 12175; KEGG R00765; MetaNetX MNXR99905

6. Glutamine-Fructose-6-Phosphate Transaminase, EC 2.6.1.16
   D-Fructose 6-phosphate + L-glutamine => D-Glucosamine 6-phosphate + L-glutamate  (cytosol)
   Genes: ERR1022312.contigs.RAST.CDS.3274
   MetaNetX MNXR100107

7. Hexosaminidase, EC 3.2.1.52
   N,N-diacetylchitobiose + H2O <=> 2 N-acetyl-D-glucosamine  (cytosol)
   Genes: ERR1022312.contigs.RAST.CDS.3477
   MetaNetX MNXR5635

8. UDP-N-Acetylglucosamine Diphosphorylase, EC 2.7.7.23
   N-Acetyl-D-glucosamine 1-phosphate + H+ + UTP => Diphosphate + UDP-N-acetyl-alpha-D-glucosamine(2-)  (cytosol)
   Genes: (ERR1022312.contigs.RAST.CDS.400 or ERR1022312.contigs.RAST.CDS.2994) and (ERR1022312.contigs.RAST.CDS.2994 or ERR1022312.contigs.RAST.CDS.400)
   MetaNetX MNXR105033

9. UDP-N-acetylglucosamine 2-epimerase, EC 5.1.3.14
   UDP-N-acetyl-alpha-D-glucosamine(2-) <=> UDP-N-acetyl-D-mannosamine  (cytosol)
   Genes: ERR1022312.contigs.RAST.CDS.3862
   MetaNetX MNXR55976

10. beta-1,4-N-acetylmannosaminyltransferase, EC 2.4.1.187
   UDP-N-acetyl-D-mannosamine + Undecaprenyl diphospho N-acetyl-glucosamine <=> N-Acetyl-beta-D-mannosaminyl-1,4-N-acetyl-D- glucosaminyldiphosphoundecaprenol + H+ + UDP  (cytosol)
   Genes: ERR1022312.contigs.RAST.CDS.2360
   MetaNetX MNXR71097

11. UDP-N-Acetylglucosamine 4-Epimerase, EC 5.1.3.7
   UDP-N-acetyl-alpha-D-glucosamine(2-) <=> UDP-N-acetyl-D-galactosamine(2-)  (cytosol)
   Genes: ERR1022312.contigs.RAST.CDS.1691
   MetaNetX MNXR55978

12. UDP-N-acetylglucosamine 1-carboxyvinyltransferase (EC 2.5.1.7)
   Phosphoenolpyruvate + UDP-N-acetyl-alpha-D-glucosamine(2-) <=> phosphate + UDP-N-acetyl-3-O-(1-carboxyvinyl)-D-glucosamine  (cytosol)
   Genes: ERR1022312.contigs.RAST.CDS.2392 or ERR1022312.contigs.RAST.CDS.2493
   MetaNetX MNXR55980

13. UDPgalactopyranose mutase, EC 5.4.99.9
   UDP-D-galactose(2-) => UDP-D-galacto-1,4-furanose  (cytosol)
   Genes: ERR1022312.contigs.RAST.CDS.3224
   MetaNetX MNXR55999

Genes: ERR1022312.contigs.RAST.CDS.2846, ERR1022312.contigs.RAST.CDS.2840, ERR1022312.contigs.RAST.CDS.2838, ERR1022312.contigs.RAST.CDS.4811, ERR1022312.contigs.RAST.CDS.3477, ERR1022312.contigs.RAST.CDS.2839, ERR1022312.contigs.RAST.CDS.4810, ERR1022312.contigs.RAST.CDS.974, ERR1022312.contigs.RAST.CDS.3274, ERR1022312.contigs.RAST.CDS.2360, ERR1022312.contigs.RAST.CDS.3862, ERR1022312.contigs.RAST.CDS.1691, ERR1022312.contigs.RAST.CDS.2392, ERR1022312.contigs.RAST.CDS.2493, ERR1022312.contigs.RAST.CDS.400, ERR1022312.contigs.RAST.CDS.2994, ERR1022312.contigs.RAST.CDS.3224

Subsystem: Aminosugar metabolism